Organism: Seonamhaeicola algicola. Proteins placed by automatic annotation (unreviewed entries).

Member: molybdopterin adenylyltransferase (EC 2.7.7.75). Genes: FUA26_07085 (A0A5C7ATW4)
  molybdopterin + ATP + H(+) = adenylyl-molybdopterin + diphosphate [RHEA:31331]
Member: molybdopterin molybdotransferase (EC 2.10.1.1). Genes: FUA26_00420 (A0A5C7B2U5)
  adenylyl-molybdopterin + molybdate = Mo-molybdopterin + AMP + H(+) [RHEA:35047]
Member: GTP 3',8-cyclase (EC 4.1.99.22). Genes: moaA (FUA26_00385, A0A5C7B1D5)
  GTP + AH2 + S-adenosyl-L-methionine = (8S)-3',8-cyclo-7,8-dihydroguanosine 5'-triphosphate + 5'-deoxyadenosine + L-methionine + A + H(+) [RHEA:49576]
Other members. Genes: FUA26_00390 (A0A5C7B2Q3)

Pathway: molybdopterin biosynthesis (cofactor biosynthesis) in Seonamhaeicola algicola.
